Clusters of the STRING functional association network
Organism: Elizabethkingia meningoseptica

Mixed, incl. Isoprenoid metabolic process, and Fatty acid hydroxylase: AQX14160.1, AQX14176.1, pdxH, AQX11384.1, AQX11385.1, AQX11620.1, AQX12484.1, BBD35_09620, AQX12614.1, AQX12615.1, AQX12616.1, pdxJ, AQX12618.1, AQX12619.1, AQX12621.1, blaGOB-17, AQX12623.1, AQX12624.1, AQX12633.1, AQX12645.1, AQX12708.1, AQX12709.1, AQX12710.1, AQX12711.1, AQX12712.1, BBD35_10890, AQX12845.1, AQX12846.1, AQX12847.1, AQX12848.1, AQX12849.1, AQX12850.1, AQX12851.1, AQX12852.1, AQX12873.1, AQX12874.1, AQX12875.1, AQX12957.1, AQX13114.1, AQX13249.1, uppP, AQX13471.1, AQX13550.1, AQX13619.1, AQX13620.1, AQX13832.1, AQX13869.1, AQX13870.1, AQX13872.1, AQX14088.1
Mixed, incl. Isoprenoid metabolic process, and Fatty acid hydroxylase: AQX14160.1, AQX14176.1, AQX11620.1, AQX12484.1, AQX12621.1, AQX12633.1, AQX12645.1, AQX12708.1, AQX12709.1, AQX12710.1, AQX12711.1, AQX12712.1, BBD35_10890, AQX12845.1, AQX12846.1, AQX12847.1, AQX12848.1, AQX12849.1, AQX12850.1, AQX12851.1, AQX12852.1, AQX12873.1, AQX12874.1, AQX12875.1, AQX12957.1, AQX13114.1, AQX13249.1, uppP, AQX13471.1, AQX13550.1, AQX13619.1, AQX13620.1, AQX13832.1, AQX13869.1, AQX13870.1, AQX13872.1, AQX14088.1
Mixed, incl. Isoprenoid metabolic process, and Fatty acid hydroxylase: AQX14160.1, AQX14176.1, AQX11620.1, AQX12484.1, AQX12621.1, AQX12633.1, AQX12645.1, BBD35_10890, AQX12845.1, AQX12846.1, AQX12847.1, AQX12848.1, AQX12849.1, AQX12850.1, AQX12851.1, AQX12852.1, AQX12873.1, AQX12874.1, AQX12875.1, AQX13114.1, AQX13249.1, uppP, AQX13471.1, AQX13550.1, AQX13832.1, AQX13869.1, AQX13870.1, AQX13872.1, AQX14088.1
Mixed, incl. Isoprenoid metabolic process, and Fatty acid hydroxylase: AQX14160.1, AQX14176.1, AQX11620.1, AQX12621.1, AQX12633.1, AQX12645.1, BBD35_10890, AQX12845.1, AQX12846.1, AQX12847.1, AQX12848.1, AQX12849.1, AQX12850.1, AQX12851.1, AQX12852.1, AQX12873.1, AQX12874.1, AQX12875.1, AQX13114.1, AQX13249.1, uppP, AQX13471.1, AQX13550.1, AQX13832.1
RNA polymerase activity, and UvrB, interaction domain: AQX11955.1, mfd, rpoC, rpoB, AQX13390.1
Mixed, incl. Carotenoid biosynthesis, and Winged helix DNA-binding domain: AQX12845.1, AQX12846.1, AQX12847.1, AQX12848.1, AQX12849.1, AQX12850.1, AQX12851.1, AQX12852.1, AQX12873.1, AQX12874.1, AQX12875.1, AQX13114.1
Carotenoid biosynthesis, and Intramolecular oxidoreductase activity: AQX12845.1, AQX12846.1, AQX12847.1, AQX12849.1, AQX12850.1
Terpenoid backbone biosynthesis, and FAD binding: AQX14160.1, AQX14176.1, AQX11620.1, AQX12621.1, AQX12633.1, AQX12645.1, AQX13249.1, uppP, AQX13471.1, AQX13550.1, AQX13832.1
Terpenoid backbone biosynthesis: AQX14176.1, AQX12621.1, AQX12633.1, AQX12645.1, AQX13550.1
Mixed, incl. NodB homology domain, and Fatty acid hydroxylase: AQX12484.1, AQX13869.1, AQX13870.1, AQX13872.1, AQX14088.1
Mixed, incl. Protein kinase domain, and Winged helix DNA-binding domain: AQX12708.1, AQX12709.1, AQX12710.1, AQX12711.1, AQX12712.1
Mixed, incl. Pyridoxine biosynthesis, and Protein of unknown function DUF2867: pdxH, AQX11384.1, AQX11385.1, BBD35_09620, AQX12614.1, AQX12615.1, AQX12616.1, pdxJ, AQX12618.1, AQX12619.1, blaGOB-17, AQX12623.1, AQX12624.1
Mixed, incl. Protein of unknown function DUF2867, and RmlD substrate binding domain: AQX12618.1, AQX12619.1, blaGOB-17, AQX12623.1, AQX12624.1
Mixed, incl. Elongator protein 3, MiaB family, Radical SAM, and Pyridoxal phosphate homeostasis protein: AQX10908.1, AQX10909.1, AQX10910.1, AQX11211.1, AQX11212.1, AQX11213.1, AQX11214.1, AQX11218.1, AQX11236.1, AQX14174.1, pafA, AQX11238.1, rlpA, rimO, AQX11241.1, AQX11242.1, AQX11243.1, AQX11244.1, AQX12358.1, BBD35_12945, AQX13221.1, AQX13222.1, rlmN, AQX14334.1, AQX14050.1
Mixed, incl. Elongator protein 3, MiaB family, Radical SAM, and Pyridoxal phosphate homeostasis protein: AQX10908.1, AQX10909.1, AQX10910.1, AQX11218.1, rimO, AQX12358.1, BBD35_12945, AQX13221.1, AQX13222.1, rlmN, AQX14334.1, AQX14050.1
Elongator protein 3, MiaB family, Radical SAM: rimO, AQX12358.1, rlmN, AQX14334.1, AQX14050.1
Mixed, incl. Sugar-phosphatase activity, and Sodium:dicarboxylate symporter: AQX11236.1, AQX14174.1, pafA, AQX11238.1, rlpA
Mixed, incl. Polyphosphate kinase activity, and TatD related DNase: AQX11182.1, ppk, AQX11210.1, AQX11280.1, AQX12379.1, AQX12871.1, AQX13155.1, AQX13156.1, AQX13157.1, AQX13830.1, AQX13831.1, AQX13833.1, AQX13834.1
Mixed, incl. Polyphosphate kinase activity, and TatD related DNase: AQX11182.1, ppk, AQX11210.1, AQX12379.1, AQX13830.1, AQX13831.1, AQX13833.1, AQX13834.1
Mixed, incl. GTP binding domain, and Repressor: miaA, ftsH, rsfS, hflX, AQX12001.1, obg
Mixed, incl. Nucleotidase activity, and Sugar (and other) transporter: AQX11280.1, AQX12871.1, AQX13155.1, AQX13156.1, AQX13157.1
Thiamine metabolism: AQX11677.1, thiL, AQX12458.1, AQX14282.1, thiC, AQX12904.1, thiE, thiG, AQX12907.1, AQX12948.1, AQX13198.1, rsgA, thiM, thiE-2, AQX14133.1, AQX14134.1
Thiamine biosynthetic process: AQX14282.1, thiC, AQX12904.1, thiE, thiG, AQX12907.1, AQX14133.1
Mixed, incl. Alkaline phosphatase, and ABC transporter: AQX11677.1, thiL, AQX12458.1, AQX12948.1, AQX13198.1, rsgA
Mixed, incl. Base-excision repair, and Exodeoxyribonuclease activity: AQX11219.1, AQX11275.1, AQX11276.1, AQX11278.1, AQX11279.1, tadA, nth, AQX14232.1, ung, AQX13245.1, AQX13445.1, rnz, AQX13448.1, AQX13489.1, AQX13490.1, AQX13910.1, AQX13911.1, AQX13912.1, AQX13913.1, AQX14350.1, AQX13914.1, AQX13915.1, AQX13917.1, AQX13918.1, AQX13919.1, AQX13920.1, AQX13921.1, AQX13948.1
Base-excision repair, and Exodeoxyribonuclease activity: AQX11219.1, AQX11275.1, AQX11276.1, AQX11278.1, AQX11279.1, tadA, nth, AQX14232.1, ung, AQX13245.1, AQX13489.1, AQX13490.1, AQX13948.1
Mismatch base pair DNA N-glycosylase activity, and Methylated-DNA-[protein]-cysteine S-methyltransferase, active site: AQX14232.1, AQX13245.1, AQX13489.1, AQX13490.1, AQX13948.1
Mostly uncharacterized, incl. Thioredoxin, and Protein of unknown function (DUF664): AQX13910.1, AQX13911.1, AQX13912.1, AQX13913.1, AQX14350.1, AQX13914.1, AQX13915.1, AQX13917.1, AQX13918.1, AQX13919.1, AQX13920.1, AQX13921.1
Mixed, incl. Thioredoxin, and Sulfite exporter TauE/SafE: AQX13912.1, AQX13913.1, AQX14350.1, AQX13914.1, AQX13915.1
Mixed, incl. Protein of unknown function (DUF664), and Oxoglutarate/iron-dependent dioxygenase: AQX13917.1, AQX13918.1, AQX13919.1, AQX13920.1, AQX13921.1
Mixed, incl. Symport, and N-acetyltransferase activity: AQX11090.1, AQX11091.1, AQX11092.1, AQX11093.1, AQX11094.1, AQX11485.1, AQX11486.1, AQX11487.1, AQX11488.1, AQX11491.1, rnc, AQX11496.1, AQX11498.1, AQX11671.1, AQX11672.1, AQX11679.1, AQX11868.1, AQX11869.1, AQX12771.1, AQX14287.1, AQX14114.1, AQX14136.1, AQX14137.1, AQX14138.1, AQX14139.1
Mostly uncharacterized, incl. Siderophore metabolic process, and RNA methyltransferase TrmH family: AQX11090.1, AQX11091.1, AQX11092.1, AQX11093.1, AQX11094.1, AQX11671.1, AQX11672.1, AQX11868.1, AQX11869.1, AQX14136.1, AQX14137.1, AQX14138.1, AQX14139.1
Mixed, incl. Siderophore metabolic process, and Endopeptidase, NLPC/P60 domain: AQX11868.1, AQX11869.1, AQX14136.1, AQX14137.1, AQX14138.1, AQX14139.1
Aminoacyl-tRNA biosynthesis: pheS, argS, aspS, leuS, gltX, ileS, AQX11626.1, glyQS, prfA, AQX11990.1, pth, AQX12177.1, asnS, valS, AQX14265.1, proS, thrS, hisS, metG, lysS, ychF, prmC, pheT, tyrS, alaS
Mixed, incl. Chloride channel, core, and Acetyltransferase (GNAT) family: AQX11090.1, AQX11091.1, AQX11092.1, AQX11093.1, AQX11094.1
Mixed, incl. Symport, and Ferric iron binding: AQX11485.1, AQX11486.1, AQX11487.1, AQX11488.1, AQX11491.1, rnc, AQX11496.1, AQX11498.1, AQX11679.1, AQX12771.1, AQX14287.1, AQX14114.1
Mixed, incl. Ferric iron binding, and Extrinsic component of plasma membrane: AQX11485.1, AQX11486.1, AQX11487.1, AQX11488.1, AQX11679.1
Aminoacyl-tRNA synthetase: pheS, argS, aspS, leuS, gltX, ileS, asnS, valS, AQX14265.1, proS, thrS, hisS, metG, lysS, pheT, alaS
Mixed, incl. GIY-YIG catalytic domain, and AI-2E family transporter: AQX10991.1, AQX10992.1, AQX11049.1, AQX11554.1, AQX12382.1, AQX13449.1, AQX13450.1, AQX13451.1, AQX13452.1, AQX13453.1, dnaA, AQX13455.1
Aminoacyl-tRNA synthetase: pheS, argS, leuS, gltX, ileS, asnS, AQX14265.1, proS, metG, lysS, pheT
